(R)-pantothenate biosynthesis in Ewingella americana ATCC 33852

Class: Cofactor biosynthesis. Proteins placed by automatic annotation (unreviewed entries).

Sub-pathway: (R)-pantoate from 3-methyl-2-oxobutanoate
Step 1 of 2: 3-methyl-2-oxobutanoate hydroxymethyltransferase (EC 2.1.2.11). Genes: panB (GEAM_0325, A0A085GNR5)
  (6R)-5,10-methylene-5,6,7,8-tetrahydrofolate + 3-methyl-2-oxobutanoate + H2O = 2-dehydropantoate + (6S)-5,6,7,8-tetrahydrofolate [RHEA:11824]
Step 2 of 2: 2-dehydropantoate 2-reductase (EC 1.1.1.169). Genes: panE (GEAM_2749, A0A085G7A2), GEAM_1335 (A0A085GHS0)
  (R)-pantoate + NADP(+) = 2-dehydropantoate + NADPH + H(+) [RHEA:16233]

Sub-pathway: beta-alanine from L-aspartate
Step 1 of 1: aspartate 1-decarboxylase (EC 4.1.1.11). Genes: panD (GEAM_0323, A0A085GNR3)
  L-aspartate + H(+) = beta-alanine + CO2 [RHEA:19497]

Sub-pathway: (R)-pantothenate from (R)-pantoate and beta-alanine
Step 1 of 1: pantoate--beta-alanine ligase (AMP-forming) (EC 6.3.2.1). Genes: panC (GEAM_0324, A0A085GNR4)
  (R)-pantoate + beta-alanine + ATP = (R)-pantothenate + AMP + diphosphate + H(+) [RHEA:10912]
